# Fstl4
Organism: Mus musculus (translated from human by orthology)
Identifier: Q5STE3
Protein name: Follistatin-related protein 4

Regulation collected from pathway and interaction resources:
1. Ar (Androgen receptor) regulates transcription of Fstl4 [HTRIdb; PMID 20610535]
2. Hif1a (Hypoxia-inducible factor 1-alpha) regulates transcription of Fstl4 [HTRIdb; PMID 19828020]